L-valine biosynthesis in Heyndrickxia oleronia

Class: Amino-acid biosynthesis. Proteins placed by automatic annotation (unreviewed entries).

Sub-pathway: L-valine from pyruvate
Step 1 of 4: acetolactate synthase (EC 2.2.1.6). Genes: BWZ43_08485 (A0A8E2I8N7), BWZ43_08490 (A0A8E2IF62)
  2 pyruvate + H(+) = (2S)-2-acetolactate + CO2 [RHEA:25249]
Step 2 of 4: ketol-acid reductoisomerase (NADP(+)) (EC 1.1.1.86); ketol-acid reductoisomerase [NAD(P)(+)] (EC 1.1.1.383). Genes: ilvC (BWZ43_08495, A0A8E2I8Y2)
  (2R)-2,3-dihydroxy-3-methylbutanoate + NADP(+) = (2S)-2-acetolactate + NADPH + H(+) [RHEA:22068]
  (2R,3R)-2,3-dihydroxy-3-methylpentanoate + NADP(+) = (S)-2-ethyl-2-hydroxy-3-oxobutanoate + NADPH + H(+) [RHEA:13493]
Step 3 of 4: dihydroxy-acid dehydratase (EC 4.2.1.9). Genes: ilvD (BWZ43_08480, A0A8E2IA59)
  (2R)-2,3-dihydroxy-3-methylbutanoate = 3-methyl-2-oxobutanoate + H2O [RHEA:24809]
  (2R,3R)-2,3-dihydroxy-3-methylpentanoate = (S)-3-methyl-2-oxopentanoate + H2O [RHEA:27694]
Step 4 of 4: branched-chain-amino-acid transaminase (EC 2.6.1.42). Genes: ilvE (BWZ43_08475, A0A8E2I8T4)
  L-leucine + 2-oxoglutarate = 4-methyl-2-oxopentanoate + L-glutamate [RHEA:18321]
  L-valine + 2-oxoglutarate = 3-methyl-2-oxobutanoate + L-glutamate [RHEA:24813]
  L-isoleucine + 2-oxoglutarate = (S)-3-methyl-2-oxopentanoate + L-glutamate [RHEA:24801]
Step 4 of 4: branched-chain-amino-acid transaminase (EC 2.6.1.42). Genes: BWZ43_13105 (A0A8E2I7V5)
  L-valine + 2-oxoglutarate = 3-methyl-2-oxobutanoate + L-glutamate [RHEA:24813]
  L-isoleucine + 2-oxoglutarate = (S)-3-methyl-2-oxopentanoate + L-glutamate [RHEA:24801]
  L-leucine + 2-oxoglutarate = 4-methyl-2-oxopentanoate + L-glutamate [RHEA:18321]
